Clusters of the STRING functional association network
Organism: Streptoalloteichus hindustanus

Mixed, incl. Protein of unknown function (DUF692), and Putative DNA-binding domain: SHE93119.1 (Poly-gamma-glutamate synthesis protein (capsule biosynthesis protein)); SHE93155.1 (Methyltransferase domain-containing protein); SHE92907.1 (Methyltransferase domain-containing protein); SHE92945.1 (Hypothetical protein); SHF10961.1 (Uncharacterized membrane protein YphA, DoxX/SURF4 family); SHE92979.1 (Putative DNA-binding domain-containing protein); SHE93014.1 (Hypothetical protein); SHE93052.1 (Hypothetical protein); SHG11068.1 (Hypothetical protein); SHG11101.1 (Hypothetical protein); SHG11130.1 (TIGR04222 domain-containing protein); SHG11160.1 (MYXO-CTERM domain-containing protein/TIGR04222 domain-containing prote); SHG11218.1 (Hypothetical protein); SHG70063.1 (Hypothetical protein); SHG70092.1 (Hypothetical protein); SHH11725.1 (Putative DNA-binding domain-containing protein); SHH11750.1 (Hypothetical protein); SHH11778.1 (Drug resistance transporter, EmrB/QacA subfamily); SHH11808.1 (Predicted O-methyltransferase YrrM); SHH11838.1 (Hypothetical protein); SHH11865.1 (Transcriptional regulator, LysR family)
Mixed, incl. Putative DNA-binding domain, and Protein of unknown function (DUF692): SHE93119.1 (Poly-gamma-glutamate synthesis protein (capsule biosynthesis protein)); SHE93155.1 (Methyltransferase domain-containing protein); SHE92907.1 (Methyltransferase domain-containing protein); SHE92945.1 (Hypothetical protein); SHF10961.1 (Uncharacterized membrane protein YphA, DoxX/SURF4 family); SHE92979.1 (Putative DNA-binding domain-containing protein); SHE93014.1 (Hypothetical protein); SHE93052.1 (Hypothetical protein); SHH11725.1 (Putative DNA-binding domain-containing protein); SHH11750.1 (Hypothetical protein); SHH11778.1 (Drug resistance transporter, EmrB/QacA subfamily); SHH11808.1 (Predicted O-methyltransferase YrrM); SHH11838.1 (Hypothetical protein); SHH11865.1 (Transcriptional regulator, LysR family)
Mixed, incl. Putative DNA-binding domain, and Uncharacterized protein YczE/YyaS-like: SHF10961.1 (Uncharacterized membrane protein YphA, DoxX/SURF4 family); SHH11725.1 (Putative DNA-binding domain-containing protein); SHH11750.1 (Hypothetical protein); SHH11778.1 (Drug resistance transporter, EmrB/QacA subfamily); SHH11808.1 (Predicted O-methyltransferase YrrM); SHH11838.1 (Hypothetical protein); SHH11865.1 (Transcriptional regulator, LysR family)
Mixed, incl. Putative DNA-binding domain, and Capsule synthesis protein, CapA: SHE93119.1 (Poly-gamma-glutamate synthesis protein (capsule biosynthesis protein)); SHE93155.1 (Methyltransferase domain-containing protein); SHE92945.1 (Hypothetical protein); SHE92979.1 (Putative DNA-binding domain-containing protein); SHE93014.1 (Hypothetical protein); SHE93052.1 (Hypothetical protein)
Mixed, incl. LOG family, and Methylthiotransferase: hflX (GTP-binding protein HflX); miaA (tRNA dimethylallyltransferase); SHF38758.1 (Hypothetical protein); miaB (tRNA-i(6)A37 thiotransferase enzyme MiaB); SHG34022.1 (NAD(P)H dehydrogenase (quinone)); SHG34054.1 (Hypothetical protein); SHG34085.1 (Hypothetical protein); SHG34282.1 (Glucosyl-3-phosphoglycerate synthase)
Ser/Gly rich, Cys interspersed, C-terminal domain, and Protein of unknown function (DUF692): SHG11068.1 (Hypothetical protein); SHG11101.1 (Hypothetical protein); SHG11130.1 (TIGR04222 domain-containing protein); SHG11160.1 (MYXO-CTERM domain-containing protein/TIGR04222 domain-containing prote); SHG11218.1 (Hypothetical protein)
Mixed, incl. Double-stranded DNA deaminase toxin A, and Nucleotide diphosphatase activity: SHF12987.1 (SCP1.201-like deaminase); SHF13031.1 (Immunity protein Imm1); SHF15686.1 (Predicted NTP pyrophosphohydrolase, NUDIX family); SHG06033.1 (Uncharacterized protein, UPF0261 family); SHH03560.1 (SCP1.201-like deaminase); SHH03593.1 (Immunity protein Imm1)
Mixed, incl. LysE type translocator, and Helix_turn_helix ASNC type: SHE77703.1 (Threonine/homoserine/homoserine lactone efflux protein); SHE48095.1 (Protein of unknown function); SHE48124.1 (Transcriptional regulator, AsnC family); SHE48154.1 (DNA binding domain-containing protein, excisionase family); SHE48186.1 (Hypothetical protein); SHE58108.1 (Threonine/homoserine/homoserine lactone efflux protein); SHE58145.1 (Acetyltransferase (GNAT) family protein); SHF03930.1 (Hypothetical protein); SHF03973.1 (G/U mismatch-specific uracil-DNA glycosylase); SHF08985.1 (Threonine/homoserine/homoserine lactone efflux protein); SHF09020.1 (Suppressor of fused protein (SUFU)); SHF12296.1 (DNA-binding transcriptional regulator, Lrp family); SHF36211.1 (Hypothetical protein); SHF36841.1 (Threonine/homoserine/homoserine lactone efflux protein); SHF41268.1 (Hypothetical protein); SHF41292.1 (Threonine/homoserine/homoserine lactone efflux protein); SHF41316.1 (Transcriptional regulator, AsnC family); SHF58918.1 (Threonine/homoserine/homoserine lactone efflux protein); SHF58947.1 (B3/B4 domain-containing protein (DNA/RNA-binding domain of Phe-tRNA-sy); SHF68469.1 (Threonine/homoserine/homoserine lactone efflux protein); SHG09861.1 (MFS transporter, CP family, cyanate transporter); SHG10215.1 (Threonine/homoserine/homoserine lactone efflux protein); SHG01386.1 (Threonine/homoserine/homoserine lactone efflux protein); SHG54896.1 (Transcriptional regulator, AsnC family); SHG57500.1 (5-formyltetrahydrofolate cyclo-ligase); SHG82598.1 (DNA-binding transcriptional regulator, Lrp family); SHG84863.1 (Hypothetical protein); SHG84894.1 (DNA-binding transcriptional regulator, Lrp family); SHG84930.1 (MFS transporter, CP family, cyanate transporter); SHG87274.1 (5-formyltetrahydrofolate cyclo-ligase); SHG97165.1 (Hypothetical protein); SHG97200.1 (Formiminotetrahydrofolate cyclodeaminase); folD-2 (Methenyltetrahydrofolate cyclohydrolase)
Mixed, incl. LysE type translocator, and 5-formyltetrahydrofolate cyclo-ligase: SHE77703.1 (Threonine/homoserine/homoserine lactone efflux protein); SHE58108.1 (Threonine/homoserine/homoserine lactone efflux protein); SHE58145.1 (Acetyltransferase (GNAT) family protein); SHF03930.1 (Hypothetical protein); SHF03973.1 (G/U mismatch-specific uracil-DNA glycosylase); SHF08985.1 (Threonine/homoserine/homoserine lactone efflux protein); SHF09020.1 (Suppressor of fused protein (SUFU)); SHF36841.1 (Threonine/homoserine/homoserine lactone efflux protein); SHF58918.1 (Threonine/homoserine/homoserine lactone efflux protein); SHF58947.1 (B3/B4 domain-containing protein (DNA/RNA-binding domain of Phe-tRNA-sy); SHF68469.1 (Threonine/homoserine/homoserine lactone efflux protein); SHG10215.1 (Threonine/homoserine/homoserine lactone efflux protein); SHG01386.1 (Threonine/homoserine/homoserine lactone efflux protein); SHG57500.1 (5-formyltetrahydrofolate cyclo-ligase); SHG87274.1 (5-formyltetrahydrofolate cyclo-ligase); SHG97165.1 (Hypothetical protein); SHG97200.1 (Formiminotetrahydrofolate cyclodeaminase); folD-2 (Methenyltetrahydrofolate cyclohydrolase)
LysE type translocator: SHE77703.1 (Threonine/homoserine/homoserine lactone efflux protein); SHE58108.1 (Threonine/homoserine/homoserine lactone efflux protein); SHE58145.1 (Acetyltransferase (GNAT) family protein); SHF08985.1 (Threonine/homoserine/homoserine lactone efflux protein); SHF36841.1 (Threonine/homoserine/homoserine lactone efflux protein); SHF58918.1 (Threonine/homoserine/homoserine lactone efflux protein); SHF58947.1 (B3/B4 domain-containing protein (DNA/RNA-binding domain of Phe-tRNA-sy); SHF68469.1 (Threonine/homoserine/homoserine lactone efflux protein); SHG10215.1 (Threonine/homoserine/homoserine lactone efflux protein); SHG01386.1 (Threonine/homoserine/homoserine lactone efflux protein)
LysE type translocator: SHE77703.1 (Threonine/homoserine/homoserine lactone efflux protein); SHF08985.1 (Threonine/homoserine/homoserine lactone efflux protein); SHF36841.1 (Threonine/homoserine/homoserine lactone efflux protein); SHF68469.1 (Threonine/homoserine/homoserine lactone efflux protein); SHG10215.1 (Threonine/homoserine/homoserine lactone efflux protein)
5-formyltetrahydrofolate cyclo-ligase, and Tetrahydrofolate dehydrogenase/cyclohydrolase: SHF03973.1 (G/U mismatch-specific uracil-DNA glycosylase); SHG57500.1 (5-formyltetrahydrofolate cyclo-ligase); SHG87274.1 (5-formyltetrahydrofolate cyclo-ligase); SHG97200.1 (Formiminotetrahydrofolate cyclodeaminase); folD-2 (Methenyltetrahydrofolate cyclohydrolase)
Mixed, incl. Helix_turn_helix ASNC type, and DNA strand exchange activity: SHE48095.1 (Protein of unknown function); SHE48124.1 (Transcriptional regulator, AsnC family); SHE48154.1 (DNA binding domain-containing protein, excisionase family); SHE48186.1 (Hypothetical protein); SHF12296.1 (DNA-binding transcriptional regulator, Lrp family); SHF36211.1 (Hypothetical protein); SHF41268.1 (Hypothetical protein); SHF41292.1 (Threonine/homoserine/homoserine lactone efflux protein); SHF41316.1 (Transcriptional regulator, AsnC family); SHG09861.1 (MFS transporter, CP family, cyanate transporter); SHG54896.1 (Transcriptional regulator, AsnC family); SHG82598.1 (DNA-binding transcriptional regulator, Lrp family); SHG84863.1 (Hypothetical protein); SHG84894.1 (DNA-binding transcriptional regulator, Lrp family); SHG84930.1 (MFS transporter, CP family, cyanate transporter)
Response to amino acid, and Helix_turn_helix ASNC type: SHF12296.1 (DNA-binding transcriptional regulator, Lrp family); SHF41268.1 (Hypothetical protein); SHF41292.1 (Threonine/homoserine/homoserine lactone efflux protein); SHF41316.1 (Transcriptional regulator, AsnC family); SHG54896.1 (Transcriptional regulator, AsnC family); SHG82598.1 (DNA-binding transcriptional regulator, Lrp family)
Mixed, incl. Helix_turn_helix ASNC type, and Response to oxygen-containing compound: SHF36211.1 (Hypothetical protein); SHG09861.1 (MFS transporter, CP family, cyanate transporter); SHG84863.1 (Hypothetical protein); SHG84894.1 (DNA-binding transcriptional regulator, Lrp family); SHG84930.1 (MFS transporter, CP family, cyanate transporter)
Mostly uncharacterized, incl. Baseplate J-like protein, and Bacteriophage T4, Gp19, tail tube: SHE76464.1 (ADP-ribosylglycohydrolase); SHE75766.1 (Hypothetical protein); SHE75800.1 (Ser/Thr protein kinase RdoA involved in Cpx stress response, MazF anta); SHF03580.1 (DNA-binding transcriptional activator of the SARP family); SHF03657.1 (Hypothetical protein); SHF09507.1 (Hypothetical protein); SHF09532.1 (Conserved hypothetical phage tail region protein); SHF09558.1 (Hypothetical protein); SHF09586.1 (Hypothetical protein); SHF09611.1 (Protein of unknown function); SHF09635.1 (ATPase family associated with various cellular activities (AAA)); SHF09664.1 (Hypothetical protein); SHF09688.1 (Protein of unknown function); SHF09718.1 (Hypothetical protein); SHF09746.1 (Hypothetical protein); SHF09774.1 (Hypothetical protein); SHF09804.1 (Phage protein D); SHF09835.1 (Hypothetical protein); SHF09863.1 (Hypothetical protein); SHF09893.1 (Hypothetical protein); SHF09923.1 (Putative baseplate assembly protein); SHF09948.1 (Putative baseplate assembly protein); SHF09978.1 (Hypothetical protein); SHF10008.1 (Hypothetical protein); SHF53666.1 (Hypothetical protein); SHF53691.1 (ATPase family associated with various cellular activities (AAA)); SHF53719.1 (Hypothetical protein); SHF55438.1 (Hypothetical protein); SHF55468.1 (Protein of unknown function); SHF55498.1 (Hypothetical protein); SHF55531.1 (Conserved hypothetical phage tail region protein); SHF55557.1 (Hypothetical protein); SHF55588.1 (Conserved hypothetical phage tail region protein); SHF55620.1 (Hypothetical protein); SHF55653.1 (LysM domain-containing protein); SHF55684.1 (Phage protein D); SHF55712.1 (Type VI secretion system, phage-baseplate injector); SHF55746.1 (PAAR motif-containing protein); SHF55790.1 (Hypothetical protein); SHF55826.1 (Putative baseplate assembly protein); SHF55858.1 (Hypothetical protein); SHF55885.1 (Hypothetical protein); SHF55917.1 (Hypothetical protein); SHF55949.1 (Hypothetical protein); SHF55981.1 (Hypothetical protein); SHF56007.1 (Hypothetical protein); SHF56036.1 (Hypothetical protein); SHF56067.1 (Hypothetical protein); SHF56099.1 (Protein of unknown function); SHF87651.1 (Hypothetical protein); SHF87685.1 (CHAT domain-containing protein); SHF87714.1 (Hypothetical protein); SHF87732.1 (Hypothetical protein); SHG24595.1 (NACHT domain-containing protein); SHG63136.1 (HEAT repeat)
Mostly uncharacterized, incl. Baseplate J-like protein, and Bacteriophage T4, Gp19, tail tube: SHE76464.1 (ADP-ribosylglycohydrolase); SHE75766.1 (Hypothetical protein); SHE75800.1 (Ser/Thr protein kinase RdoA involved in Cpx stress response, MazF anta); SHF09507.1 (Hypothetical protein); SHF09532.1 (Conserved hypothetical phage tail region protein); SHF09558.1 (Hypothetical protein); SHF09586.1 (Hypothetical protein); SHF09611.1 (Protein of unknown function); SHF09635.1 (ATPase family associated with various cellular activities (AAA)); SHF09664.1 (Hypothetical protein); SHF09688.1 (Protein of unknown function); SHF09718.1 (Hypothetical protein); SHF09746.1 (Hypothetical protein); SHF09774.1 (Hypothetical protein); SHF09804.1 (Phage protein D); SHF09835.1 (Hypothetical protein); SHF09863.1 (Hypothetical protein); SHF09893.1 (Hypothetical protein); SHF09923.1 (Putative baseplate assembly protein); SHF09948.1 (Putative baseplate assembly protein); SHF09978.1 (Hypothetical protein); SHF10008.1 (Hypothetical protein); SHF53666.1 (Hypothetical protein); SHF53691.1 (ATPase family associated with various cellular activities (AAA)); SHF53719.1 (Hypothetical protein); SHF55438.1 (Hypothetical protein); SHF55468.1 (Protein of unknown function); SHF55498.1 (Hypothetical protein); SHF55531.1 (Conserved hypothetical phage tail region protein); SHF55557.1 (Hypothetical protein); SHF55588.1 (Conserved hypothetical phage tail region protein); SHF55620.1 (Hypothetical protein); SHF55653.1 (LysM domain-containing protein); SHF55684.1 (Phage protein D); SHF55712.1 (Type VI secretion system, phage-baseplate injector); SHF55746.1 (PAAR motif-containing protein); SHF55790.1 (Hypothetical protein); SHF55826.1 (Putative baseplate assembly protein); SHF55858.1 (Hypothetical protein); SHF55885.1 (Hypothetical protein); SHF55917.1 (Hypothetical protein); SHF55949.1 (Hypothetical protein); SHF55981.1 (Hypothetical protein); SHF56007.1 (Hypothetical protein); SHF56036.1 (Hypothetical protein); SHF56067.1 (Hypothetical protein); SHF56099.1 (Protein of unknown function)
Mostly uncharacterized, incl. Baseplate J-like protein, and Bacteriophage T4, Gp19, tail tube: SHF09507.1 (Hypothetical protein); SHF09532.1 (Conserved hypothetical phage tail region protein); SHF09558.1 (Hypothetical protein); SHF09586.1 (Hypothetical protein); SHF09611.1 (Protein of unknown function); SHF09635.1 (ATPase family associated with various cellular activities (AAA)); SHF09664.1 (Hypothetical protein); SHF09688.1 (Protein of unknown function); SHF09718.1 (Hypothetical protein); SHF09746.1 (Hypothetical protein); SHF09774.1 (Hypothetical protein); SHF09804.1 (Phage protein D); SHF09835.1 (Hypothetical protein); SHF09863.1 (Hypothetical protein); SHF09893.1 (Hypothetical protein); SHF09923.1 (Putative baseplate assembly protein); SHF09948.1 (Putative baseplate assembly protein); SHF09978.1 (Hypothetical protein); SHF10008.1 (Hypothetical protein); SHF55438.1 (Hypothetical protein); SHF55468.1 (Protein of unknown function); SHF55498.1 (Hypothetical protein); SHF55531.1 (Conserved hypothetical phage tail region protein); SHF55557.1 (Hypothetical protein); SHF55588.1 (Conserved hypothetical phage tail region protein); SHF55620.1 (Hypothetical protein); SHF55653.1 (LysM domain-containing protein); SHF55684.1 (Phage protein D); SHF55712.1 (Type VI secretion system, phage-baseplate injector); SHF55746.1 (PAAR motif-containing protein); SHF55790.1 (Hypothetical protein); SHF55826.1 (Putative baseplate assembly protein); SHF55858.1 (Hypothetical protein); SHF55885.1 (Hypothetical protein); SHF55917.1 (Hypothetical protein); SHF55949.1 (Hypothetical protein); SHF55981.1 (Hypothetical protein); SHF56007.1 (Hypothetical protein); SHF56036.1 (Hypothetical protein); SHF56067.1 (Hypothetical protein); SHF56099.1 (Protein of unknown function)
Mixed, incl. Baseplate J-like protein, and Bacteriophage T4, Gp19, tail tube: SHF09507.1 (Hypothetical protein); SHF09532.1 (Conserved hypothetical phage tail region protein); SHF09558.1 (Hypothetical protein); SHF09611.1 (Protein of unknown function); SHF09635.1 (ATPase family associated with various cellular activities (AAA)); SHF09688.1 (Protein of unknown function); SHF09746.1 (Hypothetical protein); SHF09774.1 (Hypothetical protein); SHF09804.1 (Phage protein D); SHF09835.1 (Hypothetical protein); SHF09893.1 (Hypothetical protein); SHF09923.1 (Putative baseplate assembly protein); SHF09948.1 (Putative baseplate assembly protein); SHF09978.1 (Hypothetical protein); SHF10008.1 (Hypothetical protein); SHF55468.1 (Protein of unknown function); SHF55498.1 (Hypothetical protein); SHF55531.1 (Conserved hypothetical phage tail region protein); SHF55557.1 (Hypothetical protein); SHF55588.1 (Conserved hypothetical phage tail region protein); SHF55653.1 (LysM domain-containing protein); SHF55684.1 (Phage protein D); SHF55712.1 (Type VI secretion system, phage-baseplate injector); SHF55790.1 (Hypothetical protein); SHF55826.1 (Putative baseplate assembly protein); SHF55858.1 (Hypothetical protein); SHF55885.1 (Hypothetical protein); SHF56099.1 (Protein of unknown function)
Mixed, incl. Baseplate J-like protein, and IraD/Gp25-like: SHF09507.1 (Hypothetical protein); SHF09532.1 (Conserved hypothetical phage tail region protein); SHF09746.1 (Hypothetical protein); SHF09774.1 (Hypothetical protein); SHF09804.1 (Phage protein D); SHF09835.1 (Hypothetical protein); SHF09893.1 (Hypothetical protein); SHF09923.1 (Putative baseplate assembly protein); SHF09948.1 (Putative baseplate assembly protein); SHF09978.1 (Hypothetical protein); SHF10008.1 (Hypothetical protein)
Mixed, incl. IraD/Gp25-like, and Baseplate J-like protein: SHF09507.1 (Hypothetical protein); SHF09532.1 (Conserved hypothetical phage tail region protein); SHF09804.1 (Phage protein D); SHF09893.1 (Hypothetical protein); SHF09923.1 (Putative baseplate assembly protein)
Mixed, incl. Bacteriophage T4, Gp19, tail tube, and Phage tail sheath C-terminal domain: SHF55498.1 (Hypothetical protein); SHF55531.1 (Conserved hypothetical phage tail region protein); SHF55557.1 (Hypothetical protein); SHF55588.1 (Conserved hypothetical phage tail region protein); SHF55653.1 (LysM domain-containing protein); SHF55684.1 (Phage protein D); SHF55712.1 (Type VI secretion system, phage-baseplate injector); SHF55790.1 (Hypothetical protein); SHF55826.1 (Putative baseplate assembly protein); SHF55858.1 (Hypothetical protein)
Mixed, incl. LysM domain, and IraD/Gp25-like: SHF55557.1 (Hypothetical protein); SHF55653.1 (LysM domain-containing protein); SHF55684.1 (Phage protein D); SHF55790.1 (Hypothetical protein); SHF55826.1 (Putative baseplate assembly protein)
Mixed, incl. Methyltransferase HemK-like, and Telomere recombination: SHE69757.1 (Release factor glutamine methyltransferase); SHG00436.1 (Hypothetical protein); SHG00464.1 (Hypothetical protein); prfA (Bacterial peptide chain release factor 1 (bRF-1)); prmC (Release factor glutamine methyltransferase); SHG00579.1 (tRNA threonylcarbamoyl adenosine modification protein, Sua5/YciO/YrdC/); SHG00609.1 (Putative restriction endonuclease); SHG00636.1 (Putative restriction endonuclease); SHG00730.1 (Hypothetical protein); SHG00762.1 (ATP synthase protein I); SHG27023.1 (Translation factor SUA5)
Mostly uncharacterized, incl. Protein serine/threonine kinase activity: SHF55917.1 (Hypothetical protein); SHF55949.1 (Hypothetical protein); SHF55981.1 (Hypothetical protein); SHF56007.1 (Hypothetical protein); SHF56036.1 (Hypothetical protein); SHF56067.1 (Hypothetical protein)
Methyltransferase HemK-like, and Telomere recombination: SHE69757.1 (Release factor glutamine methyltransferase); prfA (Bacterial peptide chain release factor 1 (bRF-1)); prmC (Release factor glutamine methyltransferase); SHG00579.1 (tRNA threonylcarbamoyl adenosine modification protein, Sua5/YciO/YrdC/); SHG27023.1 (Translation factor SUA5)
Mixed, incl. Site of DNA damage, and Class I MHC mediated antigen processing & presentation: SHE76464.1 (ADP-ribosylglycohydrolase); SHE75766.1 (Hypothetical protein); SHE75800.1 (Ser/Thr protein kinase RdoA involved in Cpx stress response, MazF anta); SHF53666.1 (Hypothetical protein); SHF53691.1 (ATPase family associated with various cellular activities (AAA)); SHF53719.1 (Hypothetical protein)
Mixed, incl. Cell projection organization, and E-Z type HEAT repeats: SHF03580.1 (DNA-binding transcriptional activator of the SARP family); SHF03657.1 (Hypothetical protein); SHF87651.1 (Hypothetical protein); SHF87685.1 (CHAT domain-containing protein); SHF87714.1 (Hypothetical protein); SHF87732.1 (Hypothetical protein); SHG24595.1 (NACHT domain-containing protein); SHG63136.1 (HEAT repeat)
Mostly uncharacterized, incl. Tetracyclin repressor-like, C-terminal, group 31, and YcaO-like domain: SHE58547.1 (Cation diffusion facilitator family transporter); SHE58589.1 (Hypothetical protein); SHE58619.1 (Transcriptional regulator, TetR family); SHE93365.1 (Signal peptidase I); SHE93401.1 (Hypothetical protein); SHE93438.1 (N-acetylmuramoyl-L-alanine amidase); SHF17093.1 (Hypothetical protein); SHF17127.1 (Hypothetical protein); SHF17163.1 (Hypothetical protein); SHF17192.1 (Hypothetical protein); SHF17231.1 (Hypothetical protein); SHF17265.1 (Hypothetical protein); SHF17302.1 (Ribosomal protein S12 methylthiotransferase accessory factor); SHF17337.1 (SagB-type dehydrogenase domain-containing protein); SHF17373.1 (Histidine decarboxylase); SHF17402.1 (Major Facilitator Superfamily protein); SHF17434.1 (Transcriptional regulator, TetR family); SHF66958.1 (MFS transporter, UMF1 family); SHF66981.1 (Hypothetical protein); SHF67005.1 (Hypothetical protein); SHG87772.1 (Small multidrug resistance pump); SHG87791.1 (Transcriptional regulator, TetR family)
Mostly uncharacterized, incl. YcaO-like domain, and SagB-type dehydrogenase domain: SHF17093.1 (Hypothetical protein); SHF17127.1 (Hypothetical protein); SHF17163.1 (Hypothetical protein); SHF17192.1 (Hypothetical protein); SHF17231.1 (Hypothetical protein); SHF17265.1 (Hypothetical protein); SHF17302.1 (Ribosomal protein S12 methylthiotransferase accessory factor); SHF17337.1 (SagB-type dehydrogenase domain-containing protein); SHF17373.1 (Histidine decarboxylase); SHF17402.1 (Major Facilitator Superfamily protein); SHF17434.1 (Transcriptional regulator, TetR family)
Mixed, incl. YcaO-like domain, and SagB-type dehydrogenase domain: SHF17265.1 (Hypothetical protein); SHF17302.1 (Ribosomal protein S12 methylthiotransferase accessory factor); SHF17337.1 (SagB-type dehydrogenase domain-containing protein); SHF17373.1 (Histidine decarboxylase); SHF17402.1 (Major Facilitator Superfamily protein); SHF17434.1 (Transcriptional regulator, TetR family)
Mixed, incl. Signal peptidase, peptidase S26 , and Peptidoglycan recognition protein: SHE93365.1 (Signal peptidase I); SHE93401.1 (Hypothetical protein); SHE93438.1 (N-acetylmuramoyl-L-alanine amidase); SHG87772.1 (Small multidrug resistance pump); SHG87791.1 (Transcriptional regulator, TetR family)
Mixed, incl. Amino acid permease/ SLC12A domain, and SNARE associated Golgi protein: SHE54207.1 (Protein of unknown function); SHE54239.1 (Hypothetical protein); SHE54278.1 (EspG family protein); SHE54319.1 (Hypothetical protein); SHE55954.1 (Hypothetical protein); SHE55984.1 (Membrane-associated protein); SHE56049.1 (Membrane-associated protein); SHE60857.1 (NADP-dependent 3-hydroxy acid dehydrogenase YdfG); SHE60903.1 (Hypothetical protein); SHE60938.1 (Sugar phosphate permease); SHE60989.1 (Ubiquinone/menaquinone biosynthesis C-methylase UbiE); SHF30556.1 (Membrane protein DedA, SNARE-associated domain); SHF34232.1 (MFS transporter, AAHS family, benzoate transport protein); SHF35925.1 (Major Facilitator Superfamily protein); SHF28957.1 (Hypothetical protein); SHF28986.1 (Amino acid/polyamine/organocation transporter, APC superfamily); SHF86547.1 (Hypothetical protein); SHF86570.1 (Hypothetical protein); pdxS (Pyridoxal phosphate synthase yaaD subunit); SHG12745.1 (Transcriptional regulator, XRE family with cupin sensor); SHG12772.1 (4-azaleucine resistance probable transporter AzlC); SHG12802.1 (Branched-chain amino acid transport protein (AzlD)); SHG12826.1 (Asparagine:proton symporter, AAT family); SHG12854.1 (L-asparagine permease); pdxT (Pyridoxal phosphate synthase yaaE subunit); SHG12906.1 (DNA-binding regulatory protein, YebC/PmpR family); SHG14501.1 (Tellurite resistance protein TerC); SHG14564.1 (Immunity protein Imm1); SHG14599.1 (L-amino acid N-acyltransferase YncA); SHG15424.1 (MFS transporter, MHS family, alpha-ketoglutarate permease); SHG25286.1 (D-serine/D-alanine/glycine:proton symporter, AAT family); SHG25674.1 (Predicted acetyltransferase, GNAT family); SHG51912.1 (Membrane protein DedA, SNARE-associated domain); SHG63974.1 (Hypothetical protein); SHG64004.1 (Hypothetical protein); SHG64032.1 (Hypothetical protein); SHG64061.1 (Hypothetical protein); SHG64096.1 (Hypothetical protein); pdxH (Pyridoxamine 5'-phosphate oxidase)
